SMAD4: predicted functional interactions
Reactome functional interaction network. Organism: Homo sapiens.

SMAD4 has a predicted functional interaction (classifier score) with CEBPA (0.89), DVL1 (0.91), ERBIN (0.92), ZMYM2 (0.93).